A KEGG organism pathway
Organism: Thermomonas carbonis (Prokaryotes > Bacteria > other Gammaproteobacteria > Thermomonas)
The steps and any description are KEGG's general ones. This genome's genes are matched to them by orthology.

## Genes
  H9L16_02670: TolC family outer membrane protein [K12340]
  H9L16_07600: type II secretion system protein GspD [K02453]
  gspD (H9L16_07855): type II secretion system secretin GspD [K02453]
  H9L16_07550: type II secretion system F family protein [K02455]
  H9L16_07810: type II secretion system F family protein [K02455]
  gspG (H9L16_07555): type II secretion system major pseudopilin GspG [K02456]
  H9L16_07560: prepilin-type N-terminal cleavage/methylation domain-containing protein [K02456]
  gspG (H9L16_07815): type II secretion system major pseudopilin GspG [K02456]
  H9L16_07820: GspH/FimT family pseudopilin [K02457]
  H9L16_07565: type II secretion system protein [K02458]
  H9L16_07825: type II secretion system protein [K02458]
  H9L16_07570: hypothetical protein [K02459]
  H9L16_07830: general secretion pathway protein GspJ [K02459]
  H9L16_07580: general secretion pathway protein GspK [K02460]
  H9L16_07835: general secretion pathway protein GspK [K02460]
  H9L16_07840: PilN domain-containing protein [K02461]
  H9L16_07845: general secretion pathway protein GspM [K02462]
  H9L16_04865: type II/IV secretion system protein [K02454; EC 7.4.2.8]
  gspE (H9L16_07805): type II secretion system ATPase GspE [K02454; EC 7.4.2.8]
  secD (H9L16_00790): protein translocase subunit SecD [K03072]
  secF (H9L16_00785): protein translocase subunit SecF [K03074]
  secE (H9L16_09095): preprotein translocase subunit SecE [K03073]
  secG (H9L16_15115): preprotein translocase subunit SecG [K03075]
  secY (H9L16_09260): preprotein translocase subunit SecY [K03076]
  yajC (H9L16_00795): preprotein translocase subunit YajC [K03210]
  yidC (H9L16_05210): membrane protein insertase YidC [K03217]
  secA (H9L16_08035): preprotein translocase subunit SecA [K03070; EC 7.4.2.8]
  ftsY (H9L16_00885): signal recognition particle-docking protein FtsY [K03110]
  secB (H9L16_04310): protein-export chaperone SecB [K03071]
  ffh (H9L16_15570): signal recognition particle protein [K03106; EC 3.6.5.4]
  tatA (H9L16_04835): Sec-independent protein translocase subunit TatA [K03116]
  tatB (H9L16_04840): twin-arginine translocase subunit TatB [K03117]
  tatC (H9L16_04845): twin-arginine translocase subunit TatC [K03118]
  H9L16_04655: hypothetical protein [K12341]
  tssI (H9L16_14745): type VI secretion system tip protein VgrG [K11904]
  H9L16_14680: type VI secretion system tube protein Hcp [K11903]
  H9L16_14700: hypothetical protein [K11891]
  tssH (H9L16_14740): type VI secretion system ATPase TssH [K11907]
  H9L16_00445: protein kinase [K11912; EC 2.7.11.1]

The pathway described above: Bacterial secretion system - Thermomonas carbonis
KEGG pathway tcn03070
Class: Environmental Information Processing > Membrane transport

Gram-negative bacteria secrete a wide range of proteins whose functions include biogenesis of organelles, such as pilli and flagella, nutrient acquisition, virulence, and efflux of drugs and other toxins. Six distinct secretion systems have been shown to mediate protein export through the inner and outer membranes of Gram-negative bacteria. These pathways are highly conserved throughout the Gram-negative bacterial species. In Gram-positive bacteria, secreted proteins are commonly translocated across the single membrane by the Sec pathway or the two-arginine (Tat) pathway.
